Pathway: Aminoacyl-tRNA biosynthesis - Iodobacter fluviatilis
KEGG pathway ifl00970
Organism: Iodobacter fluviatilis (Prokaryotes > Bacteria > Betaproteobacteria > Iodobacter)
Projected from a reference pathway through KEGG orthologs, so not all of it need apply to this organism.
Only part of this genome's gene assignments is listed here.
Class: Genetic Information Processing > Translation

## Reactions
* L-Arginine => L-Arginyl-tRNA(Arg). ATP + L-Arginine + tRNA(Arg) <=> AMP + Diphosphate + L-Arginyl-tRNA(Arg) (R03646, EC 6.1.1.19). Catalysed by arginyl-tRNA synthetase: C1H71_10740.
* L-Asparaginyl-tRNA(Asn) => L-Aspartyl-tRNA(Asn). L-Asparaginyl-tRNA(Asn) + L-Glutamate + Orthophosphate + ADP <=> L-Aspartyl-tRNA(Asn) + L-Glutamine + ATP + H2O (R04212, EC 6.3.5.6). Catalysed by aspartyl-tRNA(Asn)/glutamyl-tRNA(Gln) amidotransferase subunit A: C1H71_06910; aspartyl-tRNA(Asn)/glutamyl-tRNA(Gln) amidotransferase subunit B: gatB (C1H71_06905); aspartyl-tRNA(Asn)/glutamyl-tRNA(Gln) amidotransferase subunit C: C1H71_06915.
* L-Glutamine => Glutaminyl-tRNA. ATP + L-Glutamine + tRNA(Gln) <=> AMP + Diphosphate + Glutaminyl-tRNA (R03652, EC 6.1.1.18). Catalysed by glutaminyl-tRNA synthetase: C1H71_01080.
* Glutaminyl-tRNA => L-Glutamyl-tRNA(Gln). Glutaminyl-tRNA + L-Glutamate + Orthophosphate + ADP <=> L-Glutamyl-tRNA(Gln) + L-Glutamine + ATP + H2O (R03905, EC 6.3.5.7). Catalysed by aspartyl-tRNA(Asn)/glutamyl-tRNA(Gln) amidotransferase subunit A: C1H71_06910; aspartyl-tRNA(Asn)/glutamyl-tRNA(Gln) amidotransferase subunit B: gatB; aspartyl-tRNA(Asn)/glutamyl-tRNA(Gln) amidotransferase subunit C: C1H71_06915.
* Glycine => Glycyl-tRNA(Gly). ATP + Glycine + tRNA(Gly) <=> AMP + Diphosphate + Glycyl-tRNA(Gly) (R03654, EC 6.1.1.14). Catalysed by glycyl-tRNA synthetase alpha chain: glyQ (C1H71_10150).
* L-Lysine => L-Lysyl-tRNA. ATP + L-Lysine + tRNA(Lys) <=> AMP + Diphosphate + L-Lysyl-tRNA (R03658, EC 6.1.1.6). Catalysed by lysyl-tRNA synthetase, class II: lysS (C1H71_18470).
* L-Threonine => L-Threonyl-tRNA(Thr). ATP + L-Threonine + tRNA(Thr) <=> AMP + Diphosphate + L-Threonyl-tRNA(Thr) (R03663, EC 6.1.1.3). Catalysed by threonyl-tRNA synthetase: C1H71_04265.

## Other genes on the map
* C1H71_04515: tRNA-Asn [K14220]
* C1H71_03490: tRNA-Asp [K14221]
* C1H71_06290: tRNA-Ile [K14227]
* C1H71_10550: tRNA-Ile [K14227]
